Organism: Sulfurimonas hongkongensis. Proteins placed by automatic annotation (unreviewed entries).

Sub-pathway: CDP-diacylglycerol from sn-glycerol 3-phosphate
Step 2 of 3: 1-acylglycerol-3-phosphate O-acyltransferase (EC 2.3.1.51). Genes: M947_02940 (T0JFX9)
  a 1-acyl-sn-glycero-3-phosphate + an acyl-CoA = a 1,2-diacyl-sn-glycero-3-phosphate + CoA [RHEA:19709]
Step 3 of 3: phosphatidate cytidylyltransferase (EC 2.7.7.41). Genes: M947_08150 (T0KZX7)
  a 1,2-diacyl-sn-glycero-3-phosphate + CTP + H(+) = a CDP-1,2-diacyl-sn-glycerol + diphosphate [RHEA:16229]

Pathway: CDP-diacylglycerol biosynthesis (phospholipid metabolism) in Sulfurimonas hongkongensis.
